L-glutamate biosynthesis via GLT pathway in Aspergillus awamori

Class: Amino-acid biosynthesis. Proteins placed by automatic annotation (unreviewed entries).

Sub-pathway: L-glutamate from 2-oxoglutarate and L-glutamine (NAD(+) route)
Step 1 of 1: glutamate synthase (NADH) (EC 1.4.1.14). Genes: AAWM_00718 (A0A401KEU2)
  2 L-glutamate + NAD(+) = L-glutamine + 2-oxoglutarate + NADH + H(+) [RHEA:13753]
